N-acetylmuramate degradation in Companilactobacillus kimchiensis

Class: Amino-sugar metabolism. Proteins placed by automatic annotation (unreviewed entries).

Member: N-acetylmuramic acid 6-phosphate etherase (EC 4.2.1.126). Genes: murQ (IV57_GL000799, A0A0R2LAK2), murQ (IV57_GL000959, A0A0R2LKX6)
  N-acetyl-D-muramate 6-phosphate + H2O = N-acetyl-D-glucosamine 6-phosphate + (R)-lactate [RHEA:26410]
